Organism: Streptomyces benahoarensis. Proteins placed by automatic annotation (unreviewed entries).

Member: 5-amino-6-(D-ribitylamino)uracil--L-tyrosine 4-hydroxyphenyl transferase (EC 2.5.1.147); 7,8-didemethyl-8-hydroxy-5-deazariboflavin synthase (EC 4.3.1.32). Genes: FNZ23_21105 (A0A553Z1V7)
  5-amino-6-(D-ribitylamino)uracil + L-tyrosine + S-adenosyl-L-methionine = 5-amino-5-(4-hydroxybenzyl)-6-(D-ribitylimino)-5,6-dihydrouracil + 2-iminoacetate + 5'-deoxyadenosine + L-methionine + H(+) [RHEA:55200]
  5-amino-5-(4-hydroxybenzyl)-6-(D-ribitylimino)-5,6-dihydrouracil + S-adenosyl-L-methionine = 7,8-didemethyl-8-hydroxy-5-deazariboflavin + 5'-deoxyadenosine + L-methionine + NH4(+) + H(+) [RHEA:55204]

Pathway: coenzyme F0 biosynthesis (cofactor biosynthesis) in Streptomyces benahoarensis.
